Organism: Homo sapiens
Evidence: text mining, prediction, high-throughput screens or automatic expansion of pathway diagrams; not curated as such by hand

Text-mined or predicted regulation:
1. Transcription factors without a cited paper, each regulates transcription of [this gene product]: CEBPA, CTCF, E2F1, E2F4, EGR1, ESR1, ETS1, STAT1, TFAP2C [PAZAR, DoRothEA confidence D]; FOS [HOCOMOCO, PAZAR, DoRothEA confidence C]; HNF4A [ENCODE-proximal, PAZAR, DoRothEA confidence D]

Target: KLC4
Identifier: Q9NSK0
Protein name: Kinesin light chain 4